Transport in Terrimonas ferruginea DSM 30193
Subsystem of EMBL GEMs Terrimonas ferruginea DSM 30193, a genome-scale metabolic model of Terrimonas ferruginea DSM 30193. It holds 43 reactions and 23 genes.
The model file names no subsystems; reactions are grouped by the subsystem or pathway that their identifiers have in BiGG, VMH, KEGG or MetaCyc, so a group may be only a fragment of its pathway.

reaction | equation | compartment | EC | gene rule | PMID
Adenosine transport in via proton symport | Adenosine [extracellular space] + H+ [extracellular space] => Adenosine [cytosol] + H+ [cytosol] | several | - | WP_028786780.1 | -
Agmatine/putrescine antiporter (periplasm) | Putrescine [cytosol] + Agmatine [periplasm] <=> Agmatine [cytosol] + Putrescine [periplasm] | several | - | WP_028788463.1 | -
L-arabinose transport via proton symport | L-Arabinose [extracellular space] + H+ [extracellular space] <=> L-Arabinose [cytosol] + H+ [cytosol] | several | - | - | -
L aspartate reversible transport via proton symport | L-Aspartate [extracellular space] + H+ [extracellular space] <=> L-Aspartate [cytosol] + H+ [cytosol] | several | - | WP_028788453.1 | -
Cadmium transport out via ABC system | ATP [cytosol] + Cadmium [cytosol] + H2O [cytosol] => ADP [cytosol] + H+ [cytosol] + Phosphate [cytosol] + Cadmium [extracellular space] | several | 3.6.3.46 | WP_028786648.1 | -
Citrate transport in via Ni complex | Citrate [extracellular space] + H+ [extracellular space] + Nickel [extracellular space] => Citrate [cytosol] + H+ [cytosol] + Nickel [cytosol] | several | - | - | -
Cobalt (Co+2) transport via diffusion (extracellular to cytoplasm) | Co2+ [cytosol] <=> Co2+ [extracellular space] | several | - | WP_028786105.1 | -
Cytosine transport in via proton symport | Cytosine [extracellular space] + H+ [extracellular space] => Cytosine [cytosol] + H+ [cytosol] | several | - | - | -
Cytidine transport in via proton symport | Cytidine [extracellular space] + H+ [extracellular space] => Cytidine [cytosol] + H+ [cytosol] | several | - | WP_028786780.1 | -
Iron (II) transport via ABC system | ATP [cytosol] + H2O [cytosol] + Fe2+ [extracellular space] => ADP [cytosol] + Fe2+ [cytosol] + H+ [cytosol] + Phosphate [cytosol] | several | - | WP_028786085.1 | -
Fumarate reversible transport via symport | Fumarate [extracellular space] + H+ [extracellular space] <=> Fumarate [cytosol] + H+ [cytosol] | several | - | WP_028787393.1 | -
D galactose transport in via proton symport | D-Galactose [extracellular space] + H+ [extracellular space] => D-Galactose [cytosol] + H+ [cytosol] | several | - | WP_051268076.1 | -
Galactitol transport via PEP:Pyr PTS | Phosphoenolpyruvate [cytosol] + Galactitol [extracellular space] => Galactitol 1-phosphate [cytosol] + Pyruvate [cytosol] | several | - | - | -
D-galacturonate transport via proton symport, reversible | D-Galacturonate [extracellular space] + H+ [extracellular space] <=> D-Galacturonate [cytosol] + H+ [cytosol] | several | - | WP_028786829.1 | -
D gluconate transport via proton symport | H+ [extracellular space] + D Gluconate [extracellular space] => H+ [cytosol] + D Gluconate [cytosol] | several | - | - | -
D-glucuronate transport via proton symport, reversible | D-Glucuronate [extracellular space] + H+ [extracellular space] <=> D-Glucuronate [cytosol] + H+ [cytosol] | several | - | WP_028786829.1 | -
Glucan transport via ATP transporter | ATP [cytosol] + H2O [cytosol] + Beta-1,3/1,4-glucan (Barley, n=6, Glc beta1->3,4 Glc) [extracellular space] => ADP [cytosol] + H+ [cytosol] + Phosphate [cytosol] + Beta-1,3/1,4-glucan (Barley, n=6, Glc beta1->3,4 Glc) [cytosol] | several | - | - | -
Glucan transport via ATP transporter | ATP [cytosol] + H2O [cytosol] + Beta-1,3/1,4-glucan (Barley, n=4, Glc beta1->3,4 Glc) [extracellular space] => ADP [cytosol] + H+ [cytosol] + Phosphate [cytosol] + Beta-1,3/1,4-glucan (Barley, n=4, Glc beta1->3,4 Glc) [cytosol] | several | - | - | -
L glutamate transport via proton symport  reversible | L-Glutamate [extracellular space] + H+ [extracellular space] <=> L-Glutamate [cytosol] + H+ [cytosol] | several | - | WP_028788453.1 | -
Na+/glutamate symport | L-Glutamate [extracellular space] + Sodium [extracellular space] => L-Glutamate [cytosol] + Sodium [cytosol] | several | - | WP_028788453.1 | -
Glycerol transport via uniport (facilitated diffusion) | Glycerol [extracellular space] => Glycerol [cytosol] | several | - | WP_028788126.1 | -
Mercury transport | Hg2+ [extracellular space] <=> Hg2+ [cytosol] | several | - | WP_071836901.1 | -
Inosine transport in via proton symport | H+ [extracellular space] + Inosine [extracellular space] => H+ [cytosol] + Inosine [cytosol] | several | - | WP_028786780.1 | -
Inositol transport in via proton symport | H+ [extracellular space] + Myo-Inositol [extracellular space] <=> H+ [cytosol] + Myo-Inositol [cytosol] | several | - | - | -
Potassium ABC transporter | ATP [cytosol] + H2O [cytosol] + Potassium [extracellular space] => ADP [cytosol] + H+ [cytosol] + Potassium [cytosol] + Phosphate [cytosol] | several | 3.6.3.12 | WP_028785877.1 and WP_028785878.1 and WP_028785879.1 | -
Potassium transport via uniport (facilitated diffusion) | Potassium [extracellular space] => Potassium [cytosol] | several | - | WP_028787357.1 | -
Laminoribiose transport via ABC-transporter | ATP [cytosol] + H2O [cytosol] + Laminaribiose [extracellular space] => ADP [cytosol] + H+ [cytosol] + Phosphate [cytosol] + Laminaribiose [cytosol] | several | - | - | -
L malate reversible transport via proton symport | H+ [extracellular space] + L-Malate [extracellular space] <=> H+ [cytosol] + L-Malate [cytosol] | several | - | WP_028787393.1 | -
Magnesium transport via ABC system | ATP [cytosol] + H2O [cytosol] + Magnesium [extracellular space] => ADP [cytosol] + H+ [cytosol] + Magnesium [cytosol] + Phosphate [cytosol] | several | 3.6.3.2 | WP_028787100.1 or WP_028788716.1 | -
Magnesium transport in/out via permease (no H+) | Magnesium [extracellular space] => Magnesium [cytosol] | several | - | WP_028786105.1 or WP_028789101.1 | -
Manganese transport in via proton symport | H+ [extracellular space] + Mn2+ [extracellular space] => H+ [cytosol] + Mn2+ [cytosol] | several | - | WP_028789120.1 | -
Sodium proton antiporter (H:NA is 2) | Sodium [cytosol] + 2 H+ [extracellular space] => 2 H+ [cytosol] + Sodium [extracellular space] | several | - | WP_028787005.1 | -
Inorganic diphosphatase (sodium translocation) | H2O [cytosol] + Sodium [cytosol] + Diphosphate [cytosol] => H+ [cytosol] + 2 Phosphate [cytosol] + Sodium [extracellular space] | several | - | WP_028786954.1 | -
Sulfate transport in via proton symport | H+ [extracellular space] + Sulfate [extracellular space] => H+ [cytosol] + Sulfate [cytosol] | several | - | WP_028786029.1 | -
Spermidine transport via ABC system | ATP [cytosol] + H2O [cytosol] + Spermidine [extracellular space] => ADP [cytosol] + H+ [cytosol] + Phosphate [cytosol] + Spermidine [cytosol] | several | 3.6.3.31 | - | -
Sulfur diffusion | Sulfur [extracellular space] <=> Sulfur [cytosol] | several | - | none (spontaneous) | -
Thymidine transport in via proton symport | H+ [extracellular space] + Thymidine [extracellular space] => H+ [cytosol] + Thymidine [cytosol] | several | - | WP_028786780.1 | -
Thymine transport inout via proton symport | H+ [extracellular space] + Thymine [extracellular space] <=> H+ [cytosol] + Thymine [cytosol] | several | - | - | -
Xylotriose ABC transport | ATP [cytosol] + H2O [cytosol] + Xylotriose [extracellular space] => ADP [cytosol] + H+ [cytosol] + Phosphate [cytosol] + Xylotriose [cytosol] | several | - | - | -
Oligo-xylan ABC transport | ATP [cytosol] + H2O [cytosol] + Xylan (4 backbone units, 1 glcur side chain) [extracellular space] => ADP [cytosol] + H+ [cytosol] + Phosphate [cytosol] + Xylan (4 backbone units, 1 glcur side chain) [cytosol] | several | - | - | -
Xylobiose ABC transport | ATP [cytosol] + H2O [cytosol] + Xylobiose [extracellular space] => ADP [cytosol] + H+ [cytosol] + Phosphate [cytosol] + Xylobiose [cytosol] | several | - | - | -
Copper transport via ABC system | ATP [cytosol] + H2O [cytosol] + Cu2+ [extracellular space] => ADP [cytosol] + Cu2+ [cytosol] + H+ [cytosol] + Phosphate [cytosol] | several | 3.6.3.4 | - | -
Copper export via ATPase | ATP [cytosol] + Cu2+ [cytosol] + H2O [cytosol] => ADP [cytosol] + H+ [cytosol] + Phosphate [cytosol] + Cu2+ [extracellular space] | several | 3.6.3.4 | WP_028786559.1 | -

Genes: WP_028786780.1, WP_028788463.1, WP_028788453.1, WP_028786648.1, WP_028786105.1, WP_028786559.1, WP_028786085.1, WP_028787393.1, WP_051268076.1, WP_028786829.1, WP_028788126.1, WP_071836901.1, WP_028785877.1, WP_028785878.1, WP_028785879.1, WP_028787357.1, WP_028787100.1, WP_028788716.1, WP_028789101.1, WP_028789120.1, WP_028787005.1, WP_028786954.1, WP_028786029.1